Cell cycle organisation > mitosis and meiosis > sister chromatid separation > cohesin loading > SCC2-SCC4 adherin complex > adherin (SCC2)
Zostera marina, MapMan bin assignment (PLAZA 5.0)

Identifier: 13.3.4.2.1.1
Parent bin: Cell cycle organisation > mitosis and meiosis > sister chromatid separation > cohesin loading > SCC2-SCC4 adherin complex

Genes assigned to this bin (1):
- Zosma06g23430
